Protein homeostasis > ubiquitin-proteasome system > ubiquitin-fold protein deconjugation > UFM deconjugation > UFM1-specific protease
Chenopodium quinoa, MapMan bin assignment (MapMan store resource 546)

Identifier: 19.2.3.4.1
Parent bin: Protein homeostasis > ubiquitin-proteasome system > ubiquitin-fold protein deconjugation > UFM deconjugation

Genes assigned to this bin (1):
- aur62001257-ra
